Organism: Clostridium vincentii. Proteins placed by automatic annotation (unreviewed entries).

Sub-pathway: L-serine from 3-phospho-D-glycerate
Step 2 of 3: phosphoserine transaminase (EC 2.6.1.52). Genes: serC (CLVI_19790, A0A2T0BE89)
  O-phospho-L-serine + 2-oxoglutarate = 3-phosphooxypyruvate + L-glutamate [RHEA:14329]
  4-(phosphooxy)-L-threonine + 2-oxoglutarate = (R)-3-hydroxy-2-oxo-4-phosphooxybutanoate + L-glutamate [RHEA:16573]

Pathway: L-serine biosynthesis (amino-acid biosynthesis) in Clostridium vincentii.
